Flp/Tad pili in Lachnoanaerobaculum umeaense DSM 23576

Genome GCF_003589745.1 (Clostridia); 5 of 12 orthologous groups present.

- CpaA, Flp/Tad pilus assembly peptidase CpaA/TadV (COG4960): D4A81_RS00740 (WP_111524449.1, 159 aa)
- CpaE, Flp/Tad pilus assembly ATPase CpaE/TadZ, contains N-terminal REC/TadZ_N domain (COG4963): D4A81_RS08775 (WP_111524633.1, 352 aa)
- CpaF, Flp/Tad pilus assembly ATPase CpaF/TadA (COG4962): D4A81_RS00745 (WP_111524450.1, 421 aa), D4A81_RS08825 (WP_111524623.1, 412 aa)
- TadB, Flp/Tad pilus assembly platform protein TadB (COG4965): D4A81_RS00750 (WP_242977616.1, 190 aa), D4A81_RS08815 (WP_242977632.1, 281 aa), D4A81_RS08820 (WP_111524624.1, 267 aa)
- TadC, Flp/Tad pilus assembly platform protein TadC (COG2064): D4A81_RS00755 (WP_111524452.1, 409 aa)
Not found in this genome: CpaB (COG3745), CpaC (COG4964), Flp (COG3847), RcpB (COG6008), TadD (COG5010), TadE (COG4961), TadF (COG6007)
